Tetrahydrofolate interconversion in Falsiroseomonas stagni DSM 19981

Class: One-carbon metabolism. Proteins placed by automatic annotation (unreviewed entries).

Member: glycine hydroxymethyltransferase (EC 2.1.2.1); D-alanine 2-hydroxymethyltransferase (EC 2.1.2.7). Genes: glyA (SAMN02745775_104105, A0A1I4ATK8)
  (6R)-5,10-methylene-5,6,7,8-tetrahydrofolate + glycine + H2O = (6S)-5,6,7,8-tetrahydrofolate + L-serine [RHEA:15481]
  (6R)-5,10-methylene-5,6,7,8-tetrahydrofolate + D-alanine + H2O = 2-methylserine + (6S)-5,6,7,8-tetrahydrofolate [RHEA:10064]
Member: methylenetetrahydrofolate reductase (NADH) (EC 1.5.1.54); methylenetetrahydrofolate reductase [NAD(P)H] (EC 1.5.1.20). Genes: SAMN02745775_108112 (A0A1I4CQD9)
  (6S)-5-methyl-5,6,7,8-tetrahydrofolate + NAD(+) = (6R)-5,10-methylene-5,6,7,8-tetrahydrofolate + NADH + H(+) [RHEA:19821]
Member: formate--tetrahydrofolate ligase (EC 6.3.4.3). Genes: fhs (SAMN02745775_101762, A0A1I3XXU8)
  (6S)-5,6,7,8-tetrahydrofolate + formate + ATP = (6R)-10-formyltetrahydrofolate + ADP + phosphate [RHEA:20221]
Member: methenyltetrahydrofolate cyclohydrolase (EC 3.5.4.9); methylenetetrahydrofolate dehydrogenase (NADP(+)) (EC 1.5.1.5). Genes: folD (SAMN02745775_101235, A0A1I3XEQ5)
  (6R)-5,10-methenyltetrahydrofolate + H2O = (6R)-10-formyltetrahydrofolate + H(+) [RHEA:23700]
  (6R)-5,10-methylene-5,6,7,8-tetrahydrofolate + NADP(+) = (6R)-5,10-methenyltetrahydrofolate + NADPH [RHEA:22812]
